A KEGG organism pathway
Organism: Eggerthella sp. YY7918 (Prokaryotes > Bacteria > Actinomycetota > Eggerthella)
Derived from the reference map by orthology, which does not show that the pathway is active here.

[Reactions]
- L-Leucine <=> 4-Methyl-2-oxopentanoate. L-Leucine + 2-Oxoglutarate <=> 4-Methyl-2-oxopentanoate + L-Glutamate (R01090, EC 2.6.1.42). Catalysed by branched-chain amino acid aminotransferase: IlvE (EGYY_23670).
- (S)-Methylmalonate semialdehyde => Methylmalonate. (S)-Methylmalonate semialdehyde + NAD+ + H2O <=> Methylmalonate + NADH + H+ (R03869, EC 1.2.1.3). Catalysed by aldehyde dehydrogenase (NAD+): EGYY_06650, EGYY_18160.
- L-Valine <=> 3-Methyl-2-oxobutanoic acid. L-Valine + 2-Oxoglutarate <=> 3-Methyl-2-oxobutanoic acid + L-Glutamate (R01214, EC 2.6.1.42). Catalysed by branched-chain amino acid aminotransferase: IlvE.
- L-Isoleucine <=> (S)-3-Methyl-2-oxopentanoic acid. L-Isoleucine + 2-Oxoglutarate <=> (S)-3-Methyl-2-oxopentanoic acid + L-Glutamate (R02199, EC 2.6.1.42). Catalysed by branched-chain amino acid aminotransferase: IlvE.

[Compounds on the reference map, across all species]
Acetyl-CoA; Thiamin diphosphate; Succinyl-CoA; Propanoyl-CoA; L-Leucine; 3-Methyl-2-oxobutanoic acid; Acetoacetate; L-Valine; 4-Methyl-2-oxopentanoate; Acetoacetyl-CoA; 2-Methyl-3-oxopropanoate; (S)-3-Hydroxy-3-methylglutaryl-CoA; L-Isoleucine; 2-Methylpropanoyl-CoA; (S)-3-Methyl-2-oxopentanoic acid; (S)-Methylmalonyl-CoA; (R)-3-Amino-2-methylpropanoate; (R)-Methylmalonyl-CoA; Methylmalonate; 3-Methylbutanoyl-CoA; 3-Methylcrotonyl-CoA; 3-Methylglutaconyl-CoA; L-3-Aminoisobutanoate; 2-Methylacetoacetyl-CoA; 2-Methylbut-2-enoyl-CoA; 2-Methylprop-2-enoyl-CoA; (2S,3S)-3-Hydroxy-2-methylbutanoyl-CoA; Branched chain fatty acid; 3-Hydroxyisovaleryl-CoA; (S)-3-Hydroxyisobutyryl-CoA; (S)-3-Hydroxyisobutyrate; (S)-Methylmalonate semialdehyde; Enzyme N6-(lipoyl)lysine; Enzyme N6-(dihydrolipoyl)lysine; 3-Methyl-1-hydroxybutyl-ThPP; [Dihydrolipoyllysine-residue (2-methylpropanoyl)transferase] S-(3-methylbutanoyl)dihydrolipoyllysine; 2-Methyl-1-hydroxypropyl-ThPP; [Dihydrolipoyllysine-residue (2-methylpropanoyl)transferase] S-(2-methylpropanoyl)dihydrolipoyllysine; 2-Methyl-1-hydroxybutyl-ThPP; [Dihydrolipoyllysine-residue (2-methylpropanoyl)transferase] S-(2-methylbutanoyl)dihydrolipoyllysine; (S)-2-Methylbutanoyl-CoA; 3-Hydroxyisovalerate

The pathway described above: Valine, leucine and isoleucine degradation - Eggerthella sp. YY7918
KEGG pathway eyy00280
Class: Metabolism > Amino acid metabolism

[Related pathways]
- Citrate cycle (TCA cycle); Pyrimidine metabolism; Valine, leucine and isoleucine biosynthesis; Propanoate metabolism; Terpenoid backbone biosynthesis
